# Aminoacyl-tRNA biosynthesis - Vibrio pomeroyi YSX02
KEGG pathway vpx00970
Organism: Vibrio pomeroyi YSX02
Derived from the reference map by orthology, which does not show that the pathway is active here.
Only part of this genome's gene assignments is listed here.
Class: Genetic Information Processing > Translation

[Reactions]
* L-Tyrosine => L-Tyrosyl-tRNA(Tyr). ATP + L-Tyrosine + tRNA(Tyr) <=> AMP + Diphosphate + L-Tyrosyl-tRNA(Tyr) (R02918, EC 6.1.1.1). Catalysed by tyrosyl-tRNA synthetase: tyrS (L0992_13050).
* L-Asparagine => L-Asparaginyl-tRNA(Asn). ATP + L-Asparagine + tRNA(Asn) <=> AMP + Diphosphate + L-Asparaginyl-tRNA(Asn) (R03648, EC 6.1.1.22). Catalysed by asparaginyl-tRNA synthetase: asnS (L0992_06600).
* L-Glutamine => Glutaminyl-tRNA. ATP + L-Glutamine + tRNA(Gln) <=> AMP + Diphosphate + Glutaminyl-tRNA (R03652, EC 6.1.1.18). Catalysed by glutaminyl-tRNA synthetase: glnS (L0992_11775).
* Glycine => Glycyl-tRNA(Gly). ATP + Glycine + tRNA(Gly) <=> AMP + Diphosphate + Glycyl-tRNA(Gly) (R03654, EC 6.1.1.14). Catalysed by glycyl-tRNA synthetase alpha chain: glyQ (L0992_00045).
* L-Lysine => L-Lysyl-tRNA. ATP + L-Lysine + tRNA(Lys) <=> AMP + Diphosphate + L-Lysyl-tRNA (R03658, EC 6.1.1.6). Catalysed by lysyl-tRNA synthetase, class II: lysS (L0992_02575).
* L-Methionyl-tRNA + 10-Formyltetrahydrofolate <=> Tetrahydrofolate + N-Formylmethionyl-tRNA (R03940, EC 2.1.2.9). Catalysed by methionyl-tRNA formyltransferase: fmt (L0992_15890).
* L-Serine => L-Seryl-tRNA(Ser). ATP + L-Serine + tRNA(Ser) <=> AMP + Diphosphate + L-Seryl-tRNA(Ser) (R03662, EC 6.1.1.11). Catalysed by seryl-tRNA synthetase: serS (L0992_05575).
* L-Tryptophan => L-Tryptophanyl-tRNA(Trp). ATP + L-Tryptophan + tRNA(Trp) <=> AMP + Diphosphate + L-Tryptophanyl-tRNA(Trp) (R03664, EC 6.1.1.2). Catalysed by tryptophanyl-tRNA synthetase: trpS (L0992_14640), trpS (L0992_16455).
* L-Glutamate => L-Glutamyl-tRNA(Glu). tRNA(Glu) + L-Glutamate + ATP <=> L-Glutamyl-tRNA(Glu) + Diphosphate + AMP (R05578, EC 6.1.1.17). Catalysed by glutamyl-tRNA synthetase: gltX (L0992_03990).
* L-Serine => L-Seryl-tRNA(Sec). ATP + L-Serine + tRNA(Sec) <=> AMP + Diphosphate + L-Seryl-tRNA(Sec) (R08218, EC 6.1.1.11). Catalysed by seryl-tRNA synthetase: serS.
